A KEGG organism pathway
Organism: Methanohalophilus halophilus (Prokaryotes > Archaea > Methanobacteriota > Methanohalophilus)
The steps and any description are KEGG's general ones. This genome's genes are matched to them by orthology.

Reactions:
  L-Aspartate => 4-Phospho-L-aspartate. ATP + L-Aspartate <=> ADP + 4-Phospho-L-aspartate (R00480, EC 2.7.2.4). Catalysed by aspartate kinase: BHR79_02405.
  Pyruvate + L-Aspartate 4-semialdehyde => (2S,4S)-4-Hydroxy-2,3,4,5-tetrahydrodipicolinate. L-Aspartate 4-semialdehyde + Pyruvate <=> (2S,4S)-4-Hydroxy-2,3,4,5-tetrahydrodipicolinate + H2O (R10147, EC 4.3.3.7). Catalysed by 4-hydroxy-tetrahydrodipicolinate synthase: BHR79_07455.
  (2S,4S)-4-Hydroxy-2,3,4,5-tetrahydrodipicolinate => 2,3,4,5-Tetrahydrodipicolinate. 2,3,4,5-Tetrahydrodipicolinate + NAD+ + H2O <=> (2S,4S)-4-Hydroxy-2,3,4,5-tetrahydrodipicolinate + NADH + H+ (R04198, EC 1.17.1.8). Catalysed by 4-hydroxy-tetrahydrodipicolinate reductase: BHR79_07450.
  (2S,4S)-4-Hydroxy-2,3,4,5-tetrahydrodipicolinate => 2,3,4,5-Tetrahydrodipicolinate. 2,3,4,5-Tetrahydrodipicolinate + NADP+ + H2O <=> (2S,4S)-4-Hydroxy-2,3,4,5-tetrahydrodipicolinate + NADPH + H+ (R04199, EC 1.17.1.8). Catalysed by 4-hydroxy-tetrahydrodipicolinate reductase: BHR79_07450.

Other genes on the map:
  BHR79_07670: aspartate-semialdehyde dehydrogenase [K00133; EC 1.2.1.11]

Name of this pathway: Monobactam biosynthesis - Methanohalophilus halophilus
KEGG pathway mhaz00261
Class: Metabolism > Biosynthesis of other secondary metabolites
